A KEGG organism pathway
Organism: Epilithonimonas zeae (Prokaryotes > Bacteria > Bacteroidota > Epilithonimonas)
Projected from a reference pathway through KEGG orthologs, so not all of it need apply to this organism.

Reaction sequence 1
1) 5-Phospho-alpha-D-ribose 1-diphosphate <=> 1-(5-Phospho-D-ribosyl)-ATP. 1-(5-Phospho-D-ribosyl)-ATP + Diphosphate <=> ATP + 5-Phospho-alpha-D-ribose 1-diphosphate (R01071, EC 2.4.2.17). Catalysed by ATP phosphoribosyltransferase: KI430_16105.
2) 1-(5-Phospho-D-ribosyl)-ATP => Phosphoribosyl-AMP. 1-(5-Phospho-D-ribosyl)-ATP + H2O <=> Phosphoribosyl-AMP + Diphosphate (R04035, EC 3.6.1.31). Catalysed by phosphoribosyl-AMP cyclohydrolase / phosphoribosyl-ATP pyrophosphohydrolase: KI430_16070.
3) Phosphoribosyl-AMP => 5-(5-Phospho-D-ribosylaminoformimino)-1-(5-phosphoribosyl)-imidazole-4-carboxamide. Phosphoribosyl-AMP + H2O <=> 5-(5-Phospho-D-ribosylaminoformimino)-1-(5-phosphoribosyl)-imidazole-4-carboxamide (R04037, EC 3.5.4.19). Catalysed by phosphoribosyl-AMP cyclohydrolase / phosphoribosyl-ATP pyrophosphohydrolase: KI430_16070.
4) 5-(5-Phospho-D-ribosylaminoformimino)-1-(5-phosphoribosyl)-imidazole-4-carboxamide <=> N-(5'-Phospho-D-1'-ribulosylformimino)-5-amino-1-(5''-phospho-D-ribosyl)-4-imidazolecarboxamide (R04640, EC 5.3.1.16). Catalysed by phosphoribosylformimino-5-aminoimidazole carboxamide ribotide isomerase: hisA (KI430_16080).
5) N-(5'-Phospho-D-1'-ribulosylformimino)-5-amino-1-(5''-phospho-D-ribosyl)-4-imidazolecarboxamide => D-erythro-1-(Imidazol-4-yl)glycerol 3-phosphate. N-(5'-Phospho-D-1'-ribulosylformimino)-5-amino-1-(5''-phospho-D-ribosyl)-4-imidazolecarboxamide + L-Glutamine <=> D-erythro-1-(Imidazol-4-yl)glycerol 3-phosphate + 1-(5'-Phosphoribosyl)-5-amino-4-imidazolecarboxamide + L-Glutamate (R04558, EC 4.3.2.10). Catalysed by imidazole glycerol-phosphate synthase subunit HisF: hisF (KI430_16075); imidazole glycerol-phosphate synthase subunit HisH: hisH (KI430_16085).
6) D-erythro-1-(Imidazol-4-yl)glycerol 3-phosphate => 3-(Imidazol-4-yl)-2-oxopropyl phosphate. D-erythro-1-(Imidazol-4-yl)glycerol 3-phosphate <=> 3-(Imidazol-4-yl)-2-oxopropyl phosphate + H2O (R03457, EC 4.2.1.19). Catalysed by imidazoleglycerol-phosphate dehydratase / histidinol-phosphatase: hisB (KI430_16090).
7) 3-(Imidazol-4-yl)-2-oxopropyl phosphate <=> L-Histidinol phosphate. L-Histidinol phosphate + 2-Oxoglutarate <=> 3-(Imidazol-4-yl)-2-oxopropyl phosphate + L-Glutamate (R03243, EC 2.6.1.9). Catalysed by histidinol-phosphate aminotransferase: KI430_03550, hisC (KI430_16095).
8) L-Histidinol phosphate => L-Histidinol. L-Histidinol phosphate + H2O <=> L-Histidinol + Orthophosphate (R03013, EC 3.1.3.15). Catalysed by imidazoleglycerol-phosphate dehydratase / histidinol-phosphatase: hisB.
9) L-Histidinol => L-Histidinal. L-Histidinol + NAD+ <=> L-Histidinal + NADH + H+ (R03012, EC 1.1.1.23). Catalysed by histidinol dehydrogenase: hisD (KI430_16100).
10) L-Histidinal => L-Histidine. L-Histidinal + H2O + NAD+ <=> L-Histidine + NADH + H+ (R01163, EC 1.1.1.23). Catalysed by histidinol dehydrogenase: hisD.

Reaction sequence 2 (genes listed for only part of it)
1) L-Histidine => Urocanate. L-Histidine <=> Urocanate + Ammonia (R01168, EC 4.3.1.3). Catalysed by histidine ammonia-lyase: hutH (KI430_10240), KI430_11450.
2) Urocanate => 4-Imidazolone-5-propanoate. 4-Imidazolone-5-propanoate <=> Urocanate + H2O (R02914, EC 4.2.1.49). Catalysed by urocanate hydratase: KI430_06745.
3) 4-Imidazolone-5-propanoate => N-Formimino-L-glutamate. 4-Imidazolone-5-propanoate + H2O <=> N-Formimino-L-glutamate (R02288, EC 3.5.2.7). Catalysed by imidazolonepropionase: hutI (KI430_11690).
4) N-Formimino-L-glutamate => N-Formyl-L-glutamate. Reaction R02286. No gene is listed for this step.
5) N-Formyl-L-glutamate => L-Glutamate. Reaction R00525. No gene is listed for this step.
Alternative to steps 4-5: N-Formimino-L-glutamate => L-Glutamate. N-Formimino-L-glutamate + H2O <=> L-Glutamate + Formamide (R02285, EC 3.5.3.8). Catalysed by formiminoglutamase: hutG (KI430_11685).

Further reactions
L-Histidine => Hercynine. L-Histidine + 3 S-Adenosyl-L-methionine + H+ <=> Hercynine + 3 S-Adenosyl-L-homocysteine (R01169, EC 2.1.1.44). Catalysed by L-histidine Nalpha-methyltransferase: egtD (KI430_05220).
Imidazole-4-acetaldehyde => Imidazole-4-acetate. Imidazole-4-acetaldehyde + NAD+ + H2O <=> Imidazole-4-acetate + NADH + H+ (R04065, EC 1.2.1.3). Catalysed by aldehyde dehydrogenase (NAD+): KI430_02355.

The pathway described above: Histidine metabolism - Epilithonimonas zeae
KEGG pathway eze00340
Class: Metabolism > Amino acid metabolism

Modules complete in this genome
Histidine biosynthesis, PRPP => histidine (M00026)
Histidine degradation, histidine => N-formiminoglutamate => glutamate (M00045)
